Gut microbiome atlas model msp_0395: Exchange and demand reactions
Organism: Brachyspira sp. CAG:700 (metagenomic species pangenome msp_0395)
141 reactions.

Boundary reactions, boundary, both ways: Cl-; Cu2+; Mg; Ca2+; H2O; H2; Fe2+; fe3; L-Alanine; L-Arginine; L-Asparagine; L-Aspartate; L-Cysteine; L-Glutamate; L-Glutamine; L-Histidine; L-Isoleucine; L-Leucine; L-Lysine; L-Methionine; L-Phenylalanine; L-Threonine; L-Tryptophan; L-Tyrosine; L-Valine; Glycine; L-Proline; Mn2+; Co2+; Folate; H+; Zn2+; L-Serine.
Boundary reactions, boundary, enters the system: Sulfate; Phosphate; D-Glucose; Adenosine; AMP; Deoxyadenosine; Deoxycytidine; D-Ribose; Heme; HYXN; Inosine; LACT; Maltose; Niacin; Pyridoxal; Riboflavin; Sucrose; Thyminose; Uracil; Uridine; D-Arabinose; Nitrate; PAN; D-Fructose; D-Mannose; beta D-Galactose; Starch; Melibiose.
Boundary reactions, boundary, leaves the system: NH3; Biomass; Butyrate; D-Lactate; Ethanol; Formate; L-Lactate; Propionate; CO2; Acetate; Succinate; (S,S)-2,3-Butanediol; BDOH; H2S; Acetaldehyde; Choline; Acetoacetate; Formaldehyde; Fumarate; indol; Isovaleric acid.
Boundary reactions, boundary, closed by default: Nitrite; O2; Amylotriose; BIOT; Cytidine; Cytosine; D-Alanine; Deoxyguanosine; Deoxyinosine; Deoxyuridine; D-Serine; Glycerol; GSH; Guanine; Homocysteine; L-Inositol; Ornithine; PPi; XAN; (R)-3-Hydroxybutanoate; 5'-Deoxyadenosine; BET; Carnosine; Citrate; Cys-Gly; Glycolaldehyde; Maltohexaose; Methanol; N-Acetyl-D-glucosamine; PM; Putrescine; Salicin; Sorbitol; Spermidine; Taurine; Thiamin; TRHL; Ursin; Oxidized glutathione; Adenine; Nicotinamide; 4-Hydroxybenzoate; D-Glutamate; N-Acetyl-D-mannosamine; Siroheme; Selenate; Menaquinone 7; 2-Demethylmenaquinone 8; Menaquinone 8; Ubiquinone-8; Neu5Ac; Nicotinamide ribonucleotide; D-Mannitol; L-Fucose; Amylose; Melitose; H2O2; NO; Sulfite.